A KEGG organism pathway
Organism: Metapseudomonas resinovorans (Prokaryotes > Bacteria > other Gammaproteobacteria > Metapseudomonas)
Projected from a reference pathway through KEGG orthologs, so not all of it need apply to this organism.

Interactions and regulation (reference wiring, genes placed by orthology)
- Key: -> activation, -| inhibition, => induced expression, =| repressed expression, --- binding, -+- dissociation, ..> indirect effect, -/- lost interaction, ... state change.
- fruB -> fruA (phosphorylation)
- fruK is linked to beta-D-Fructose 1,6-bisphosphate (relation type not given)
- ptsP -> ptsO (phosphorylation)
- ptsO -> ptsN (phosphorylation)
- Nitrogen is linked to ptsN (relation type not given)

Genes
- fruB (PCA10_16520): fructose-specific phosphotransferase system enzyme IIA/HPr/I component [K23993; EC 2.7.3.9, 2.7.1.202]
- fruA (PCA10_16540): fructose-specific phosphotransferase system enzyme IIBC component [K02770; EC 2.7.1.202]
- fruK (PCA10_16530): 1-phosphofructokinase [K00882; EC 2.7.1.56]
- ptsP (PCA10_03320): phosphoenolpyruvate--protein phosphotransferase [K08484; EC 2.7.3.9]
- ptsO (PCA10_10250): phosphocarrier protein NPr [K08485]
- ptsN (PCA10_10270): phosphotransferase system enzyme IIA component [K02806; EC 2.7.1.-]

Name of this pathway: Phosphotransferase system (PTS) - Metapseudomonas resinovorans
KEGG pathway pre02060
Class: Environmental Information Processing > Membrane transport

The phosphoenolpyruvate (PEP)-dependent phosphotransferase system (PTS) is a major mechanism used by bacteria for uptake of carbohydrates, particularly hexoses, hexitols, and disaccharides, where the source of energy is from PEP. The PTS consists of two general components, enzyme I (EI) and histidine phosphocarrier protein (HPr), and of membrane-bound sugar specific permeases (enzymes II). Each enzyme II (EII) complex consists of one or two hydrophobic integral membrane domains (domains C and D) and two hydrophilic domains (domains A and B). EII complexes may exist as distinct proteins or as a single multidomain protein. The PTS catalyzes the uptake of carbohydrates and their conversion into their respective phosphoesters during transport. There are four successive phosphoryl transfers in the PTS. Initial autophosphorylation of EI, using PEP as a substrate, is followed by transfer of the phosphoryl group from EI to HPr. EIIA catalyzes the self-phosphoryl transfer from HPr after which the phosphoryl group is transferred to histidine or cysteine residues of EIIB. The sugar is transported through the membrane-bound EIIC and is phosphorylated by the appropriate sugar-specific EIIB.
